Pathway: Other glycan degradation - Acutalibacter muris
KEGG pathway amur00511
Organism: Acutalibacter muris (Prokaryotes > Bacteria > Clostridia > Acutalibacter)
Genes are placed on KEGG's reference pathway by orthology. The organism may not use every step.
Class: Metabolism > Glycan biosynthesis and metabolism

Genes:
- ADH66_08810: glycoside hydrolase family 2 [K01190; EC 3.2.1.23]
- ADH66_02385: beta-galactosidase [K01190; EC 3.2.1.23]
- ADH66_02520: glycoside hydrolase family 2 [K01190; EC 3.2.1.23]
- ADH66_01640: hypothetical protein [K01192; EC 3.2.1.25]
- ADH66_15655: alpha-L-fucosidase [K01206; EC 3.2.1.51]
- ADH66_18220: alpha-fucosidase [K01206; EC 3.2.1.51]
- ADH66_04770: hypothetical protein [K15923; EC 3.2.1.51]
